Murein Biosynthesis in Nafulsella turpanensis ZLM 10
Subsystem of EMBL GEMs Nafulsella turpanensis ZLM 10, a genome-scale metabolic model of Nafulsella turpanensis ZLM 10. It holds 9 reactions and 4 genes.
The model file names no subsystems; reactions are grouped by the subsystem or pathway that their identifiers have in BiGG, VMH, KEGG or MetaCyc, so a group may be only a fragment of its pathway.

- H2O + Two linked disacharide pentapeptide and tripeptide murein units (uncrosslinked, middle of chain) -> D-Alanine + Two linked disacharide tetrapeptide and tripeptide murein units (uncrosslinked, middle of chain) in the periplasm. Murein D,D-carboxypeptidase (murein5p3p) (periplasm) (EC 3.4.16.4), no gene assigned.
- 2 Undecaprenyl-diphospho-N-acetylmuramoyl-(N-acetylglucosamine)-L-ala-D-glu-meso-2,6-diaminopimeloyl-D-ala-D-ala [cytosol] -> 2 H+ [cytosol] + 2 Undecaprenyl diphosphate [cytosol] + Two linked disacharide pentapeptide murein units (uncrosslinked, middle of chain) [periplasm]. Murein polymerizing transglycosylase, encoded by WP_017730369.1 or WP_017731843.1 or WP_017731871.1.
- Two linked disacharide pentapeptide murein units (uncrosslinked, middle of chain) -> D-Alanine + Two disacharide linked murein units, pentapeptide crosslinked tetrapeptide (A2pm->D-ala) (middle of chain) in the periplasm. Murein crosslinking transpeptidase 1A:(A2pm->D-ala) (periplasm), encoded by WP_017730035.1 or WP_017731871.1.
- H2O + Two disacharide linked murein units, pentapeptide crosslinked tetrapeptide (A2pm->D-ala) (middle of chain) -> D-Alanine + Two disacharide linked murein units, tetrapeptide corsslinked tetrapeptide (A2pm->D-ala) (middle of chain) in the periplasm. Murein D,D-carboxypeptidase (murein5px4p) (periplasm) (EC 3.4.16.4), no gene assigned.
- Two linked disacharide pentapeptide murein units (uncrosslinked, middle of chain) -> D-Alanyl-D-alanine + Two disacharide linked murein units, pentapeptide corsslinked tripeptide (A2pm->A2pm) (middle of chain) in the periplasm. Murein crosslinking transpeptidase 1B:(A2pm->A2pm) (periplasm), encoded by WP_017730035.1 or WP_017731871.1.
- H2O + Two disacharide linked murein units, pentapeptide corsslinked tripeptide (A2pm->A2pm) (middle of chain) -> D-Alanyl-D-alanine + Two disacharide linked murein units, tripeptide crosslinked tripeptide (A2pm->A2pm) (middle of chain) in the periplasm. Murein L,D-carboxypeptidase (murein5px3p) (periplasm) (EC 3.4.17.13), no gene assigned.
- Undecaprenyl-diphospho-N-acetylmuramoyl-(N-acetylglucosamine)-L-ala-D-glu-meso-2,6-diaminopimeloyl-D-ala-D-ala [cytosol] + Two linked disacharide pentapeptide murein units (uncrosslinked, middle of chain) [periplasm] -> H+ [cytosol] + Undecaprenyl diphosphate [cytosol] + Three linked disacharide pentapeptide murein units (uncrosslinked, middle of chain) [periplasm]. Murein polymerizing transglycosylase 2 (three linked units), encoded by WP_017731871.1.
- Three linked disacharide pentapeptide murein units (uncrosslinked, middle of chain) -> 2 D-Alanine + Three disacharide linked murein units (pentapeptide crosslinked tetrapeptide (A2pm->D-ala) tetrapeptide corsslinked tetrapeptide (A2pm->D-ala)) (middle of chain) in the periplasm. Murein crosslinking transpeptidase 1A:(A2pm->D-ala) (periplasm), encoded by WP_017730035.1 or WP_017731871.1.
- H2O + Three disacharide linked murein units (pentapeptide crosslinked tetrapeptide (A2pm->D-ala) tetrapeptide corsslinked tetrapeptide (A2pm->D-ala)) (middle of chain) -> D-Alanine + Three disacharide linked murein units (tetrapeptide crosslinked tetrapeptide (A2pm->D-ala) & tetrapeptide corsslinked tetrapeptide (A2pm->D-ala)) (middle of chain) in the periplasm. Murein D,D-carboxypeptidase (murein5px4px4p) (periplasm) (EC 3.4.16.4), no gene assigned.

Genes: WP_017730035.1, WP_017731871.1, WP_017730369.1, WP_017731843.1